A KEGG organism pathway
Organism: Streptomyces aquilus (Prokaryotes > Bacteria > Actinomycetota > Streptomyces)
Genes are placed on KEGG's reference pathway by orthology. The organism may not use every step.

[Reactions]
  Chorismate => 2-Amino-2-deoxyisochorismate. 2-Amino-2-deoxyisochorismate + L-Glutamate <=> Chorismate + L-Glutamine (R08956, EC 2.6.1.86). Catalysed by 2-amino-4-deoxychorismate synthase: EJC51_01045, EJC51_14230.
  (5S,6S)-6-Amino-5-hydroxycyclohexa-1,3-diene-1-carboxylate <=> (1R,6S)-6-Amino-5-oxocyclohex-2-ene-1-carboxylate (R09707, EC 5.3.3.17). Catalysed by trans-2,3-dihydro-3-hydroxyanthranilate isomerase: EJC51_01040, EJC51_43595.
  (1R,6S)-6-Amino-5-oxocyclohex-2-ene-1-carboxylate => (1R,5aS,6R)-4a-Hydroxy-1,4,4a,5,5a,6,9,10a-octahydrophenazine-1,6-dicarboxylate. 2 (1R,6S)-6-Amino-5-oxocyclohex-2-ene-1-carboxylate <=> (1R,5aS,6R)-4a-Hydroxy-1,4,4a,5,5a,6,9,10a-octahydrophenazine-1,6-dicarboxylate + H2O (R11568). Catalysed by phenazine biosynthesis protein: EJC51_01055.
  (1R,5aS,6R)-4a-Hydroxy-1,4,4a,5,5a,6,9,10a-octahydrophenazine-1,6-dicarboxylate => (1R,6R)-1,4,5,5a,6,9-Hexahydrophenazine-1,6-dicarboxylate. (1R,5aS,6R)-4a-Hydroxy-1,4,4a,5,5a,6,9,10a-octahydrophenazine-1,6-dicarboxylate <=> (1R,6R)-1,4,5,5a,6,9-Hexahydrophenazine-1,6-dicarboxylate + H2O (R11569). Catalysed by phenazine biosynthesis protein: EJC51_01055.
  (1R,10aS)-1,4,10,10a-Tetrahydrophenazine-1-carboxylate => (10aS)-10,10a-Dihydrophenazine-1-carboxylate. (1R,10aS)-1,4,10,10a-Tetrahydrophenazine-1-carboxylate + Oxygen <=> (10aS)-10,10a-Dihydrophenazine-1-carboxylate + Hydrogen peroxide (R11491, EC 1.10.3.16). Catalysed by dihydrophenazinedicarboxylate synthase: EJC51_01035.
  Chorismate => Anthranilate. Chorismate + L-Glutamine <=> Anthranilate + Pyruvate + L-Glutamate (R00986, EC 4.1.3.27). Catalysed by anthranilate synthase component I: EJC51_13825.
  (1R,6R)-1,4,5,5a,6,9-Hexahydrophenazine-1,6-dicarboxylate => (1R,10aS)-1,4,10,10a-Tetrahydrophenazine-1,6-dicarboxylate. (1R,6R)-1,4,5,5a,6,9-Hexahydrophenazine-1,6-dicarboxylate + Oxygen <=> (1R,10aS)-1,4,10,10a-Tetrahydrophenazine-1,6-dicarboxylate + Hydrogen peroxide (R11489, EC 1.10.3.16). Catalysed by dihydrophenazinedicarboxylate synthase: EJC51_01035.
  (1R,10aS)-1,4,10,10a-Tetrahydrophenazine-1,6-dicarboxylate => (5aS)-5,5a-Dihydrophenazine-1,6-dicarboxylate. (1R,10aS)-1,4,10,10a-Tetrahydrophenazine-1,6-dicarboxylate + Oxygen <=> (5aS)-5,5a-Dihydrophenazine-1,6-dicarboxylate + Hydrogen peroxide (R11490, EC 1.10.3.16). Catalysed by dihydrophenazinedicarboxylate synthase: EJC51_01035.
  (1R)-1,4,5,10-Tetrahydrophenazine-1-carboxylate => 5,10-Dihydrophenazine-1-carboxylate. (1R)-1,4,5,10-Tetrahydrophenazine-1-carboxylate + Oxygen <=> 5,10-Dihydrophenazine-1-carboxylate + Hydrogen peroxide (R11492, EC 1.10.3.16). Catalysed by dihydrophenazinedicarboxylate synthase: EJC51_01035.

The pathway described above: Phenazine biosynthesis - Streptomyces aquilus
KEGG pathway saqu00405
Class: Metabolism > Biosynthesis of other secondary metabolites
